Organism: Candidatus Ishikawaella capsulata Mpkobe. Proteins placed by automatic annotation (unreviewed entries).

Sub-pathway: phenylpyruvate from prephenate
Step 1 of 1: prephenate dehydratase (EC 4.2.1.51); chorismate mutase (EC 5.4.99.5). Genes: pheA (ICMP_543, C5WDI0)
  prephenate + H(+) = 3-phenylpyruvate + CO2 + H2O [RHEA:21648]
  chorismate = prephenate [RHEA:13897]

Pathway: L-phenylalanine biosynthesis (amino-acid biosynthesis) in Candidatus Ishikawaella capsulata Mpkobe.
